Target: A6HZ15
Organism: Rattus norvegicus (translated from human by orthology)
Identifier: A6HZ15

Regulation collected from pathway and interaction resources:
- Myc (Myc proto-oncogene protein) inhibits A6HZ15 [SPIKE; PMID 17093053]
- E2f4 regulates transcription of A6HZ15 [HTRIdb; PMID 17531812]